# Steroid biosynthesis - Dryobates pubescens (Downy woodpecker)
KEGG pathway dpub00100
Organism: Dryobates pubescens (Downy woodpecker) (Eukaryotes > Animals > Birds > other Telluraves)
Projected from a reference pathway through KEGG orthologs, so not all of it need apply to this organism.
Class: Metabolism > Lipid metabolism

Cholecalciferol biosynthesis (module M00103, complete in this genome):
1. 7-Dehydrocholesterol => Vitamin D3. 7-Dehydrocholesterol + hn <=> Vitamin D3 (R03311). Non-enzymatic.
2. Vitamin D3 => Calcidiol. Calcidiol + [Oxidized NADPH---hemoprotein reductase] + H2O <=> Vitamin D3 + [Reduced NADPH---hemoprotein reductase] + Oxygen (R03611, EC 1.14.14.24). Catalysed by vitamin D 25-hydroxylase: 104304430.
3. Calcidiol => Calcitriol. Calcidiol + 2 Reduced adrenal ferredoxin + 2 H+ + Oxygen <=> Calcitriol + Oxidized adrenal ferredoxin + H2O (R03610, EC 1.14.15.18). Catalysed by calcidiol 1-monooxygenase (25-hydroxyvitamin D3 1alpha-hydroxylase): 104304660.

Cholesterol biosynthesis, FPP => cholesterol (module M00101, partly present):
1. trans,trans-Farnesyl diphosphate => Presqualene diphosphate. 2 trans,trans-Farnesyl diphosphate <=> Diphosphate + Presqualene diphosphate (R00702, EC 2.5.1.21). Catalysed by farnesyl-diphosphate farnesyltransferase: FDFT1 (104306745).
2. Presqualene diphosphate => Squalene. Presqualene diphosphate + NADPH + H+ <=> Diphosphate + Squalene + NADP+ (R02872, EC 2.5.1.21). Catalysed by farnesyl-diphosphate farnesyltransferase: FDFT1.
3. Squalene => (S)-2,3-Epoxysqualene. Squalene + Oxygen + [Reduced NADPH---hemoprotein reductase] <=> (S)-2,3-Epoxysqualene + [Oxidized NADPH---hemoprotein reductase] + H2O (R02874, EC 1.14.14.17). Catalysed by squalene monooxygenase: SQLE (104309334).
4. (S)-2,3-Epoxysqualene <=> Lanosterol (R03199, EC 5.4.99.7). Catalysed by lanosterol synthase: LSS (104296669).
5. Lanosterol => 4,4-Dimethyl-5alpha-cholesta-8,14,24-trien-3beta-ol. Lanosterol + 3 [Reduced NADPH---hemoprotein reductase] + 3 Oxygen <=> 4,4-Dimethyl-5alpha-cholesta-8,14,24-trien-3beta-ol + Formate + 3 [Oxidized NADPH---hemoprotein reductase] + 4 H2O (R05640, EC 1.14.14.154). Catalysed by sterol 14alpha-demethylase: 104298279.
6. 4,4-Dimethyl-5alpha-cholesta-8,14,24-trien-3beta-ol => 14-Demethyllanosterol. 14-Demethyllanosterol + NADP+ <=> 4,4-Dimethyl-5alpha-cholesta-8,14,24-trien-3beta-ol + NADPH + H+ (R05639, EC 1.3.1.70). Catalysed by Delta14-sterol reductase (lamin-B receptor): LBR (104300894).
7. 14-Demethyllanosterol => 4alpha-Methylzymosterol-4-carboxylate. 14-Demethyllanosterol + 6 Ferrocytochrome b5 + 3 Oxygen + 6 H+ <=> 4alpha-Methylzymosterol-4-carboxylate + 6 Ferricytochrome b5 + 4 H2O (R07509, EC 1.14.18.9). Catalysed by methylsterol monooxygenase: MSMO1 (104303873).
8. 4alpha-Methylzymosterol-4-carboxylate => 3-Keto-4-methylzymosterol. 4alpha-Methylzymosterol-4-carboxylate + NADP+ <=> 3-Keto-4-methylzymosterol + NADPH + H+ + CO2 (R07494, EC 1.1.1.170). Catalysed by sterol-4alpha-carboxylate 3-dehydrogenase (decarboxylating): NSDHL (104297868).
9. 3-Keto-4-methylzymosterol => 4alpha-Methylzymosterol. 3-Keto-4-methylzymosterol + NADPH + H+ <=> 4alpha-Methylzymosterol + NADP+ (R07495, EC 1.1.1.270). Catalysed by 17beta-estradiol 17-dehydrogenase / 3beta-hydroxysteroid 3-dehydrogenase: HSD17B7 (104307990).
10. 4alpha-Methylzymosterol => 4alpha-Carboxy-5alpha-cholesta-8,24-dien-3beta-ol. 4alpha-Methylzymosterol + 6 Ferrocytochrome b5 + 3 Oxygen + 6 H+ <=> 4alpha-Carboxy-5alpha-cholesta-8,24-dien-3beta-ol + 6 Ferricytochrome b5 + 4 H2O (R12403, EC 1.14.18.9). Catalysed by methylsterol monooxygenase: MSMO1.
11. 4alpha-Carboxy-5alpha-cholesta-8,24-dien-3beta-ol => Zymosterone. 4alpha-Carboxy-5alpha-cholesta-8,24-dien-3beta-ol + NADP+ <=> Zymosterone + NADPH + H+ + CO2 (R12404, EC 1.1.1.170). Catalysed by sterol-4alpha-carboxylate 3-dehydrogenase (decarboxylating): NSDHL.
12. Zymosterone => Zymosterol. Zymosterone + NADPH + H+ <=> Zymosterol + NADP+ (R12405, EC 1.1.1.270). Catalysed by 17beta-estradiol 17-dehydrogenase / 3beta-hydroxysteroid 3-dehydrogenase: HSD17B7.
13. Zymosterol <=> 5alpha-Cholest-8-en-3beta-ol. Zymosterol + NADPH + H+ <=> 5alpha-Cholest-8-en-3beta-ol + NADP+ (R07498, EC 1.3.1.72). Catalysed by Delta24-sterol reductase: DHCR24 (104301758).
14. 5alpha-Cholest-8-en-3beta-ol => Lathosterol. Reaction R03353. No gene is listed for this step.
15. Lathosterol => 7-Dehydrocholesterol. Lathosterol + 2 Ferrocytochrome b5 + Oxygen + 2 H+ <=> 7-Dehydrocholesterol + 2 Ferricytochrome b5 + 2 H2O (R07215, EC 1.14.19.20). Catalysed by Delta7-sterol 5-desaturase: SC5D (104301068).
16. 7-Dehydrocholesterol => Cholesterol. Cholesterol + NAD+ <=> 7-Dehydrocholesterol + NADH + H+ (R01451, EC 1.3.1.21). Catalysed by 7-dehydrocholesterol reductase: DHCR7 (104297511). Alternatively: Cholesterol + NADP+ <=> 7-Dehydrocholesterol + NADPH + H+ (R01456, EC 1.3.1.21). Catalysed by 7-dehydrocholesterol reductase: DHCR7.

Further reactions:
- Obtusifoliol => 4alpha-Methyl-5alpha-ergosta-8,14,24(28)-trien-3beta-ol. Obtusifoliol + 3 [Reduced NADPH---hemoprotein reductase] + 3 Oxygen <=> 4alpha-Methyl-5alpha-ergosta-8,14,24(28)-trien-3beta-ol + Formate + 3 [Oxidized NADPH---hemoprotein reductase] + 4 H2O (R05731, EC 1.14.14.154). Catalysed by sterol 14alpha-demethylase: 104298279.
- Delta7-Avenasterol => 5-Dehydroavenasterol. Delta7-Avenasterol + 2 Ferrocytochrome b5 + Oxygen + 2 H+ <=> 5-Dehydroavenasterol + 2 Ferricytochrome b5 + 2 H2O (R07486, EC 1.14.19.20). Catalysed by Delta7-sterol 5-desaturase: SC5D.
- 5-Dehydroavenasterol <=> Isofucosterol (R07487, EC 1.3.1.21). Catalysed by 7-dehydrocholesterol reductase: DHCR7.
- Isofucosterol => beta-Sitosterol. Isofucosterol + NADPH + H+ <=> beta-Sitosterol + NADP+ (R07488, EC 1.3.1.-). Catalysed by Delta24-sterol reductase: DHCR24.
- Episterol => 5-Dehydroepisterol. Episterol + 2 Ferrocytochrome b5 + Oxygen + 2 H+ <=> 5-Dehydroepisterol + 2 Ferricytochrome b5 + 2 H2O (R07491, EC 1.14.19.20). Catalysed by Delta7-sterol 5-desaturase: SC5D.
- 5-Dehydroepisterol <=> 24-Methylenecholesterol (R07492, EC 1.3.1.21). Catalysed by 7-dehydrocholesterol reductase: DHCR7.
- 24-Methylenecholesterol => Campesterol. 24-Methylenecholesterol + NADPH + H+ <=> Campesterol + NADP+ (R07493, EC 1.3.1.-). Catalysed by Delta24-sterol reductase: DHCR24.
- Episterol => 5,7,24(28)-Ergostatrienol. Episterol + 2 Ferrocytochrome b5 + Oxygen + 2 H+ <=> 5,7,24(28)-Ergostatrienol + 2 Ferricytochrome b5 + 2 H2O (R07505). Catalysed by Delta7-sterol 5-desaturase: SC5D.
- 24-Methylenecholesterol => 24-epi-Campesterol. 24-Methylenecholesterol + NADPH + H+ <=> 24-epi-Campesterol + NADP+ (R11096, EC 1.3.1.-). Catalysed by Delta24-sterol reductase: DHCR24.
- Lanosterol <=> 24,25-Dihydrolanosterol. Lanosterol + NADPH + H+ <=> 24,25-Dihydrolanosterol + NADP+ (R03689, EC 1.3.1.72). Catalysed by Delta24-sterol reductase: DHCR24.
- Lanosterol => 4,4-Dimethyl-5alpha-cholesta-8,14,24-trien-3beta-ol. Lanosterol + 6 Reduced ferredoxin + 6 H+ + 3 Oxygen <=> 4,4-Dimethyl-5alpha-cholesta-8,14,24-trien-3beta-ol + Formate + 6 Oxidized ferredoxin + 4 H2O (R12323, EC 1.14.15.36). Catalysed by sterol 14alpha-demethylase: 104298279.
- 14-Demethyllanosterol <=> 4,4-Dimethyl-5alpha-cholesta-8-en-3beta-ol. 14-Demethyllanosterol + NADPH + H+ <=> 4,4-Dimethyl-5alpha-cholesta-8-en-3beta-ol + NADP+ (R07499, EC 1.3.1.72). Catalysed by Delta24-sterol reductase: DHCR24.
- 7-Dehydrodesmosterol <=> 7-Dehydrocholesterol. 7-Dehydrodesmosterol + NADPH + H+ <=> 7-Dehydrocholesterol + NADP+ (R07507, EC 1.3.1.72). Catalysed by Delta24-sterol reductase: DHCR24.
- Lathosterol <=> 5alpha-Cholesta-7,24-dien-3beta-ol. Lathosterol + NADP+ <=> 5alpha-Cholesta-7,24-dien-3beta-ol + NADPH + H+ (R05703, EC 1.3.1.72). Catalysed by Delta24-sterol reductase: DHCR24.
- Cholesterol <=> Desmosterol. Cholesterol + NADP+ <=> Desmosterol + H+ + NADPH (R01457, EC 1.3.1.72). Catalysed by Delta24-sterol reductase: DHCR24.
- Cholesterol <=> Cholesterol ester. Acyl-CoA + Cholesterol <=> CoA + Cholesterol ester (R01461, EC 2.3.1.26). Catalysed by sterol O-acyltransferase: SOAT1 (104301527).
- Cholesterol ester => Cholesterol. Cholesterol ester + H2O <=> Cholesterol + Fatty acid (R01462, EC 3.1.1.13). Catalysed by lysosomal acid lipase/cholesteryl ester hydrolase: LIPA (104297731), 104297780, 104310245; bile salt-stimulated lipase: CEL (104296399).
- Calcidiol => Secalciferol. Calcidiol + 2 Reduced adrenal ferredoxin + 2 H+ + Oxygen <=> Secalciferol + 2 Oxidized adrenal ferredoxin + H2O (R09516, EC 1.14.15.16). Catalysed by vitamin D3 24-hydroxylase: 104302691.
- Calcitriol => Calcitetrol. Calcitriol + 2 Reduced adrenal ferredoxin + 2 H+ + Oxygen <=> Calcitetrol + 2 Oxidized adrenal ferredoxin + H2O (R09515, EC 1.14.15.16). Catalysed by vitamin D3 24-hydroxylase: 104302691.

Modules complete in this genome:
- Cholecalciferol biosynthesis (M00103)
